Organism: Thermothelomyces thermophilus ATCC 42464. Proteins placed by automatic annotation (unreviewed entries).

Sub-pathway: S-adenosyl-L-methionine from L-methionine
Step 1 of 1: methionine adenosyltransferase (EC 2.5.1.6). Genes: MYCTH_2313783 (G2Q391)
  L-methionine + ATP + H2O = S-adenosyl-L-methionine + phosphate + diphosphate [RHEA:21080]

Not placed at a step:
Other members. Genes: MYCTH_2314646 (G2Q9I7)

Pathway: S-adenosyl-L-methionine biosynthesis (amino-acid biosynthesis) in Thermothelomyces thermophilus ATCC 42464.
